Protein biosynthesis > ribosome biogenesis > large ribosomal subunit (LSU) > LSU processome > pre-60S ribosomal subunit nuclear assembly > assembly factor (RID3)
Spirodela polyrhiza, MapMan bin assignment (MapMan store resource 545)

Identifier: 17.1.2.2.1.13
Parent bin: Protein biosynthesis > ribosome biogenesis > large ribosomal subunit (LSU) > LSU processome > pre-60S ribosomal subunit nuclear assembly

Genes assigned to this bin (1):
- spipo12g0053600
